Organism: Oryza glaberrima
Source: PlantRegMap (part 2 of 2)

Genes with the motif in their promoter, continued:
ORGLA02G0344100, ORGLA02G0346200, ORGLA02G0350900, ORGLA02G0353300, ORGLA02G0355000, ORGLA02G0356000, ORGLA02G0356900, ORGLA03G0008500, ORGLA03G0008600, ORGLA03G0009500, ORGLA03G0009700, ORGLA03G0016000, ORGLA03G0018900, ORGLA03G0021600, ORGLA03G0023500, ORGLA03G0023900, ORGLA03G0024000, ORGLA03G0024100, ORGLA03G0027700, ORGLA03G0028900, ORGLA03G0030200, ORGLA03G0032300, ORGLA03G0032500, ORGLA03G0033900, ORGLA03G0034200,
ORGLA03G0037400, ORGLA03G0037500, ORGLA03G0037800, ORGLA03G0038600, ORGLA03G0042200, ORGLA03G0044500, ORGLA03G0046200, ORGLA03G0047200, ORGLA03G0048100, ORGLA03G0050800, ORGLA03G0051500, ORGLA03G0051600, ORGLA03G0051900, ORGLA03G0054800, ORGLA03G0056900, ORGLA03G0063500, ORGLA03G0064500, ORGLA03G0065900, ORGLA03G0066000, ORGLA03G0069200, ORGLA03G0070500, ORGLA03G0071300, ORGLA03G0071500, ORGLA03G0077300, ORGLA03G0077600,
ORGLA03G0078600, ORGLA03G0086500, ORGLA03G0088800, ORGLA03G0093600, ORGLA03G0102800, ORGLA03G0104900, ORGLA03G0110400, ORGLA03G0115600, ORGLA03G0116400, ORGLA03G0116500, ORGLA03G0116900, ORGLA03G0118600, ORGLA03G0121700, ORGLA03G0128000, ORGLA03G0130700, ORGLA03G0137300, ORGLA03G0140400, ORGLA03G0144000, ORGLA03G0144300, ORGLA03G0149300, ORGLA03G0150000, ORGLA03G0151100, ORGLA03G0156600, ORGLA03G0156700, ORGLA03G0160600,
ORGLA03G0164000, ORGLA03G0170400, ORGLA03G0174800, ORGLA03G0176000, ORGLA03G0181300, ORGLA03G0181700, ORGLA03G0183000, ORGLA03G0184800, ORGLA03G0184900, ORGLA03G0189800, ORGLA03G0191100, ORGLA03G0193500, ORGLA03G0195500, ORGLA03G0201500, ORGLA03G0204800, ORGLA03G0205000, ORGLA03G0213300, ORGLA03G0214300, ORGLA03G0216000, ORGLA03G0216800, ORGLA03G0223500, ORGLA03G0235700, ORGLA03G0236900, ORGLA03G0240200, ORGLA03G0241000,
ORGLA03G0249400, ORGLA03G0256600, ORGLA03G0258700, ORGLA03G0261100, ORGLA03G0265200, ORGLA03G0267800, ORGLA03G0269700, ORGLA03G0272100, ORGLA03G0272800, ORGLA03G0276200, ORGLA03G0276300, ORGLA03G0279200, ORGLA03G0281200, ORGLA03G0281700, ORGLA03G0295400, ORGLA03G0296100, ORGLA03G0298200, ORGLA03G0301500, ORGLA03G0307800, ORGLA03G0310000, ORGLA03G0312000, ORGLA03G0312600, ORGLA03G0313900, ORGLA03G0320500, ORGLA03G0320600,
ORGLA03G0320900, ORGLA03G0321600, ORGLA03G0322800, ORGLA03G0323000, ORGLA03G0326900, ORGLA03G0327100, ORGLA03G0331200, ORGLA03G0334100, ORGLA03G0337100, ORGLA03G0339500, ORGLA03G0342000, ORGLA03G0342500, ORGLA03G0347400, ORGLA03G0348000, ORGLA03G0348800, ORGLA03G0350500, ORGLA03G0353300, ORGLA03G0353400, ORGLA03G0355500, ORGLA03G0356000, ORGLA03G0356300, ORGLA03G0356600, ORGLA03G0357200, ORGLA03G0361600, ORGLA03G0361700,
ORGLA03G0367100, ORGLA03G0367200, ORGLA03G0367300, ORGLA03G0367700, ORGLA03G0368600, ORGLA03G0371000, ORGLA03G0371200, ORGLA03G0372400, ORGLA03G0372900, ORGLA03G0376400, ORGLA03G0379800, ORGLA03G0379900, ORGLA03G0385500, ORGLA03G0386000, ORGLA03G0388100, ORGLA03G0388200, ORGLA03G0393500, ORGLA03G0406400, ORGLA03G0407900, ORGLA03G0408300, ORGLA03G0415600, ORGLA03G0416700, ORGLA04G0000300, ORGLA04G0011400, ORGLA04G0011900,
ORGLA04G0016700, ORGLA04G0023900, ORGLA04G0028100, ORGLA04G0030700, ORGLA04G0033900, ORGLA04G0034000, ORGLA04G0034800, ORGLA04G0037200, ORGLA04G0038900, ORGLA04G0040000, ORGLA04G0041300, ORGLA04G0042700, ORGLA04G0048700, ORGLA04G0067900, ORGLA04G0068700, ORGLA04G0071900, ORGLA04G0072200, ORGLA04G0073500, ORGLA04G0073600, ORGLA04G0074800, ORGLA04G0077700, ORGLA04G0080900, ORGLA04G0081300, ORGLA04G0085400, ORGLA04G0086300,
ORGLA04G0097100, ORGLA04G0097400, ORGLA04G0100400, ORGLA04G0102400, ORGLA04G0102800, ORGLA04G0103600, ORGLA04G0106600, ORGLA04G0107000, ORGLA04G0108300, ORGLA04G0109500, ORGLA04G0114200, ORGLA04G0114300, ORGLA04G0115600, ORGLA04G0123600, ORGLA04G0125300, ORGLA04G0128100, ORGLA04G0128200, ORGLA04G0130300, ORGLA04G0131400, ORGLA04G0132400, ORGLA04G0134000, ORGLA04G0134700, ORGLA04G0135800, ORGLA04G0138200, ORGLA04G0140400,
ORGLA04G0142700, ORGLA04G0142800, ORGLA04G0147900, ORGLA04G0150700, ORGLA04G0152000, ORGLA04G0152200, ORGLA04G0152900, ORGLA04G0155400, ORGLA04G0157700, ORGLA04G0158800, ORGLA04G0158900, ORGLA04G0159700, ORGLA04G0162400, ORGLA04G0163300, ORGLA04G0167300, ORGLA04G0171500, ORGLA04G0171800, ORGLA04G0174300, ORGLA04G0175100, ORGLA04G0178200, ORGLA04G0179300, ORGLA04G0179900, ORGLA04G0183000, ORGLA04G0186500, ORGLA04G0188000,
ORGLA04G0190800, ORGLA04G0191200, ORGLA04G0196100, ORGLA04G0197200, ORGLA04G0205300, ORGLA04G0206500, ORGLA04G0207300, ORGLA04G0210100, ORGLA04G0212300, ORGLA04G0216900, ORGLA04G0218800, ORGLA04G0220300, ORGLA04G0224700, ORGLA04G0236200, ORGLA04G0239800, ORGLA04G0243500, ORGLA04G0247200, ORGLA04G0247600, ORGLA04G0248900, ORGLA04G0253800, ORGLA04G0260200, ORGLA04G0261500, ORGLA04G0261600, ORGLA04G0263300, ORGLA04G0263500,
ORGLA04G0267100, ORGLA04G0270900, ORGLA04G0273900, ORGLA04G0274400, ORGLA04G0278300, ORGLA04G0278700, ORGLA05G0005600, ORGLA05G0010400, ORGLA05G0011400, ORGLA05G0013400, ORGLA05G0015900, ORGLA05G0018600, ORGLA05G0022300, ORGLA05G0023900, ORGLA05G0027800, ORGLA05G0028400, ORGLA05G0029300, ORGLA05G0029900, ORGLA05G0031800, ORGLA05G0032100, ORGLA05G0032200, ORGLA05G0032400, ORGLA05G0033800, ORGLA05G0035800, ORGLA05G0041300,
ORGLA05G0043500, ORGLA05G0046300, ORGLA05G0050500, ORGLA05G0050600, ORGLA05G0051000, ORGLA05G0056500, ORGLA05G0059900, ORGLA05G0061100, ORGLA05G0064900, ORGLA05G0067700, ORGLA05G0069700, ORGLA05G0071000, ORGLA05G0075300, ORGLA05G0082400, ORGLA05G0086400, ORGLA05G0089100, ORGLA05G0091100, ORGLA05G0096900, ORGLA05G0100900, ORGLA05G0101200, ORGLA05G0108800, ORGLA05G0111300, ORGLA05G0114400, ORGLA05G0119000, ORGLA05G0121200,
ORGLA05G0121300, ORGLA05G0123500, ORGLA05G0124500, ORGLA05G0126300, ORGLA05G0130100, ORGLA05G0131800, ORGLA05G0136800, ORGLA05G0137200, ORGLA05G0139100, ORGLA05G0143600, ORGLA05G0145000, ORGLA05G0145700, ORGLA05G0146600, ORGLA05G0147000, ORGLA05G0148100, ORGLA05G0158400, ORGLA05G0160600, ORGLA05G0162600, ORGLA05G0163500, ORGLA05G0163900, ORGLA05G0164700, ORGLA05G0165200, ORGLA05G0171900, ORGLA05G0172200, ORGLA05G0172500,
ORGLA05G0175100, ORGLA05G0179300, ORGLA05G0181200, ORGLA05G0183800, ORGLA05G0184800, ORGLA05G0184900, ORGLA05G0185300, ORGLA05G0187300, ORGLA05G0188100, ORGLA05G0195100, ORGLA05G0197300, ORGLA05G0202900, ORGLA05G0206500, ORGLA05G0216400, ORGLA05G0216600, ORGLA05G0216700, ORGLA05G0217000, ORGLA05G0220100, ORGLA05G0220500, ORGLA05G0221600, ORGLA05G0225300, ORGLA05G0226600, ORGLA05G0232800, ORGLA05G0234200, ORGLA05G0235900,
ORGLA05G0238900, ORGLA05G0241900, ORGLA05G0247200, ORGLA06G0018300, ORGLA06G0018400, ORGLA06G0020000, ORGLA06G0023000, ORGLA06G0024700, ORGLA06G0027600, ORGLA06G0029900, ORGLA06G0031400, ORGLA06G0031600, ORGLA06G0032800, ORGLA06G0034100, ORGLA06G0035700, ORGLA06G0036300, ORGLA06G0036400, ORGLA06G0037200, ORGLA06G0044000, ORGLA06G0045800, ORGLA06G0047000, ORGLA06G0049700, ORGLA06G0050600, ORGLA06G0052200, ORGLA06G0055900,
ORGLA06G0057100, ORGLA06G0062100, ORGLA06G0063800, ORGLA06G0064000, ORGLA06G0064700, ORGLA06G0065300, ORGLA06G0065400, ORGLA06G0068800, ORGLA06G0069100, ORGLA06G0076500, ORGLA06G0080600, ORGLA06G0081800, ORGLA06G0085700, ORGLA06G0088000, ORGLA06G0089100, ORGLA06G0092200, ORGLA06G0099300, ORGLA06G0105000, ORGLA06G0107100, ORGLA06G0111600, ORGLA06G0112900, ORGLA06G0117000, ORGLA06G0120200, ORGLA06G0121200, ORGLA06G0123000,
ORGLA06G0124400, ORGLA06G0124800, ORGLA06G0125400, ORGLA06G0131900, ORGLA06G0132500, ORGLA06G0135200, ORGLA06G0135300, ORGLA06G0148900, ORGLA06G0149800, ORGLA06G0153900, ORGLA06G0156200, ORGLA06G0156700, ORGLA06G0158100, ORGLA06G0161900, ORGLA06G0162300, ORGLA06G0164500, ORGLA06G0165800, ORGLA06G0170200, ORGLA06G0171900, ORGLA06G0173400, ORGLA06G0174400, ORGLA06G0174800, ORGLA06G0175600, ORGLA06G0178100, ORGLA06G0179800,
ORGLA06G0182400, ORGLA06G0191400, ORGLA06G0192200, ORGLA06G0194000, ORGLA06G0199600, ORGLA06G0204000, ORGLA06G0205400, ORGLA06G0206200, ORGLA06G0209000, ORGLA06G0210900, ORGLA06G0212000, ORGLA06G0213200, ORGLA06G0216400, ORGLA06G0216700, ORGLA06G0218100, ORGLA06G0221500, ORGLA06G0222500, ORGLA06G0223800, ORGLA06G0226600, ORGLA06G0226900, ORGLA06G0227100, ORGLA06G0229000, ORGLA06G0229500, ORGLA06G0234000, ORGLA06G0242200,
ORGLA06G0243000, ORGLA06G0246000, ORGLA06G0249400, ORGLA06G0251200, ORGLA06G0264000, ORGLA06G0272500, ORGLA06G0274600, ORGLA06G0276700, ORGLA06G0276900, ORGLA06G0282300, ORGLA06G0286600, ORGLA06G0287200, ORGLA06G0289300, ORGLA06G0295600, ORGLA06G0295800, ORGLA07G0000400, ORGLA07G0001600, ORGLA07G0004600, ORGLA07G0010800, ORGLA07G0015200, ORGLA07G0017700, ORGLA07G0034000, ORGLA07G0034600, ORGLA07G0036200, ORGLA07G0037200,
ORGLA07G0041300, ORGLA07G0045600, ORGLA07G0049800, ORGLA07G0053400, ORGLA07G0056600, ORGLA07G0056700, ORGLA07G0058900, ORGLA07G0059000, ORGLA07G0060200, ORGLA07G0063400, ORGLA07G0070800, ORGLA07G0074500, ORGLA07G0079700, ORGLA07G0082700, ORGLA07G0084500, ORGLA07G0085100, ORGLA07G0090100, ORGLA07G0093900, ORGLA07G0100400, ORGLA07G0102500, ORGLA07G0103000, ORGLA07G0103400, ORGLA07G0104800, ORGLA07G0105300, ORGLA07G0107900,
ORGLA07G0111900, ORGLA07G0112700, ORGLA07G0122800, ORGLA07G0124000, ORGLA07G0127600, ORGLA07G0127700, ORGLA07G0129500, ORGLA07G0130500, ORGLA07G0131300, ORGLA07G0131400, ORGLA07G0132600, ORGLA07G0138300, ORGLA07G0139300, ORGLA07G0139500, ORGLA07G0142100, ORGLA07G0143000, ORGLA07G0145300, ORGLA07G0148200, ORGLA07G0148900, ORGLA07G0149700, ORGLA07G0152500, ORGLA07G0153900, ORGLA07G0156100, ORGLA07G0156300, ORGLA07G0158800,
ORGLA07G0160000, ORGLA07G0160100, ORGLA07G0160500, ORGLA07G0163800, ORGLA07G0164600, ORGLA07G0169000, ORGLA07G0170900, ORGLA07G0172400, ORGLA07G0175200, ORGLA07G0175700, ORGLA07G0177500, ORGLA07G0177600, ORGLA07G0177900, ORGLA07G0179000, ORGLA07G0179600, ORGLA07G0180100, ORGLA07G0184600, ORGLA07G0184700, ORGLA07G0185200, ORGLA07G0191500, ORGLA07G0193500, ORGLA07G0195000, ORGLA07G0196100, ORGLA07G0198300, ORGLA07G0198900,
ORGLA07G0208200, ORGLA07G0208600, ORGLA07G0210400, ORGLA07G0210600, ORGLA07G0210700, ORGLA07G0211100, ORGLA07G0214700, ORGLA07G0216300, ORGLA07G0216400, ORGLA07G0228800, ORGLA07G0232500, ORGLA07G0236500, ORGLA07G0243900, ORGLA07G0244000, ORGLA07G0246200, ORGLA07G0246500, ORGLA07G0250700, ORGLA07G0260500, ORGLA07G0260600, ORGLA07G0262400, ORGLA07G0267200, ORGLA08G0002700, ORGLA08G0014000, ORGLA08G0014100, ORGLA08G0015000,
ORGLA08G0019000, ORGLA08G0019500, ORGLA08G0020200, ORGLA08G0032900, ORGLA08G0033000, ORGLA08G0034400, ORGLA08G0038800, ORGLA08G0042600, ORGLA08G0045300, ORGLA08G0049700, ORGLA08G0053300, ORGLA08G0056700, ORGLA08G0058400, ORGLA08G0060900, ORGLA08G0064700, ORGLA08G0072900, ORGLA08G0078500, ORGLA08G0082500, ORGLA08G0085300, ORGLA08G0100800, ORGLA08G0104000, ORGLA08G0113500, ORGLA08G0115400, ORGLA08G0116500, ORGLA08G0122600,
ORGLA08G0132600, ORGLA08G0133600, ORGLA08G0136600, ORGLA08G0139000, ORGLA08G0140300, ORGLA08G0140400, ORGLA08G0140500, ORGLA08G0140800, ORGLA08G0143500, ORGLA08G0147300, ORGLA08G0150800, ORGLA08G0152700, ORGLA08G0156700, ORGLA08G0164900, ORGLA08G0165000, ORGLA08G0168500, ORGLA08G0177000, ORGLA08G0179400, ORGLA08G0179700, ORGLA08G0186800, ORGLA08G0186900, ORGLA08G0187000, ORGLA08G0187700, ORGLA08G0187800, ORGLA08G0189500,
ORGLA08G0189600, ORGLA08G0192000, ORGLA08G0195500, ORGLA08G0197500, ORGLA08G0201800, ORGLA08G0217300, ORGLA08G0218900, ORGLA08G0219900, ORGLA08G0220000, ORGLA08G0222700, ORGLA08G0222800, ORGLA08G0226300, ORGLA08G0229100, ORGLA08G0230400, ORGLA08G0230900, ORGLA08G0233900, ORGLA08G0234000, ORGLA09G0011600, ORGLA09G0012300, ORGLA09G0013700, ORGLA09G0019000, ORGLA09G0026300, ORGLA09G0030700, ORGLA09G0031300, ORGLA09G0037100,
ORGLA09G0040900, ORGLA09G0043000, ORGLA09G0047200, ORGLA09G0048400, ORGLA09G0052900, ORGLA09G0060700, ORGLA09G0062200, ORGLA09G0062600, ORGLA09G0067100, ORGLA09G0067800, ORGLA09G0071800, ORGLA09G0082600, ORGLA09G0084200, ORGLA09G0085900, ORGLA09G0087000, ORGLA09G0089500, ORGLA09G0093700, ORGLA09G0094200, ORGLA09G0094800, ORGLA09G0097400, ORGLA09G0097700, ORGLA09G0106200, ORGLA09G0108700, ORGLA09G0109200, ORGLA09G0110500,
ORGLA09G0112200, ORGLA09G0113400, ORGLA09G0116000, ORGLA09G0119100, ORGLA09G0121100, ORGLA09G0121900, ORGLA09G0124900, ORGLA09G0125900, ORGLA09G0127000, ORGLA09G0127300, ORGLA09G0127800, ORGLA09G0128800, ORGLA09G0136700, ORGLA09G0140400, ORGLA09G0147900, ORGLA09G0148000, ORGLA09G0150200, ORGLA09G0151200, ORGLA09G0158000, ORGLA09G0158200, ORGLA09G0165200, ORGLA09G0165500, ORGLA09G0166600, ORGLA09G0167300, ORGLA09G0169900,
ORGLA09G0173200, ORGLA09G0178000, ORGLA09G0179000, ORGLA09G0180700, ORGLA09G0181400, ORGLA10G0006700, ORGLA10G0007600, ORGLA10G0011900, ORGLA10G0015000, ORGLA10G0016700, ORGLA10G0018700, ORGLA10G0020800, ORGLA10G0022300, ORGLA10G0022400, ORGLA10G0026000, ORGLA10G0026800, ORGLA10G0027400, ORGLA10G0031000, ORGLA10G0033600, ORGLA10G0033800, ORGLA10G0034800, ORGLA10G0040000, ORGLA10G0040300, ORGLA10G0041100, ORGLA10G0044100,
ORGLA10G0058500, ORGLA10G0063200, ORGLA10G0064100, ORGLA10G0067100, ORGLA10G0067700, ORGLA10G0067900, ORGLA10G0073000, ORGLA10G0078100, ORGLA10G0078900, ORGLA10G0079500, ORGLA10G0080600, ORGLA10G0085100, ORGLA10G0087700, ORGLA10G0089600, ORGLA10G0091500, ORGLA10G0097500, ORGLA10G0098600, ORGLA10G0107300, ORGLA10G0113300, ORGLA10G0113400, ORGLA10G0115800, ORGLA10G0117900, ORGLA10G0123700, ORGLA10G0126300, ORGLA10G0127400,
ORGLA10G0127500, ORGLA10G0128200, ORGLA10G0132000, ORGLA10G0132200, ORGLA10G0136100, ORGLA10G0136300, ORGLA10G0136600, ORGLA10G0136700, ORGLA10G0137600, ORGLA10G0139800, ORGLA10G0141000, ORGLA10G0160200, ORGLA10G0162800, ORGLA10G0165300, ORGLA10G0167300, ORGLA11G0005600, ORGLA11G0006400, ORGLA11G0006900, ORGLA11G0007500, ORGLA11G0010600, ORGLA11G0012100, ORGLA11G0018200, ORGLA11G0026600, ORGLA11G0027300, ORGLA11G0027800,
ORGLA11G0032700, ORGLA11G0034400, ORGLA11G0034500, ORGLA11G0036100, ORGLA11G0037900, ORGLA11G0040200, ORGLA11G0040900, ORGLA11G0041900, ORGLA11G0042800, ORGLA11G0047900, ORGLA11G0048300, ORGLA11G0049600, ORGLA11G0053300, ORGLA11G0053500, ORGLA11G0054000, ORGLA11G0055600, ORGLA11G0057600, ORGLA11G0058300, ORGLA11G0060100, ORGLA11G0062500, ORGLA11G0063100, ORGLA11G0067900, ORGLA11G0068800, ORGLA11G0071600, ORGLA11G0071700,
ORGLA11G0074500, ORGLA11G0078500, ORGLA11G0087200, ORGLA11G0090500, ORGLA11G0092900, ORGLA11G0099300, ORGLA11G0103400, ORGLA11G0105600, ORGLA11G0108600, ORGLA11G0109100, ORGLA11G0113800, ORGLA11G0116000, ORGLA11G0118200, ORGLA11G0120200, ORGLA11G0125600, ORGLA11G0128900, ORGLA11G0129000, ORGLA11G0130200, ORGLA11G0145600, ORGLA11G0151900, ORGLA11G0152800, ORGLA11G0153800, ORGLA11G0158500, ORGLA11G0159000, ORGLA11G0159300,
ORGLA11G0160100, ORGLA11G0165400, ORGLA11G0168600, ORGLA11G0170200, ORGLA11G0171700, ORGLA11G0173400, ORGLA11G0175300, ORGLA11G0176000, ORGLA11G0177300, ORGLA11G0184700, ORGLA11G0201100, ORGLA11G0203200, ORGLA11G0205600, ORGLA11G0207000, ORGLA11G0209200, ORGLA11G0210500, ORGLA11G0212100, ORGLA11G0213200, ORGLA12G0002600, ORGLA12G0010800, ORGLA12G0018300, ORGLA12G0020200, ORGLA12G0021000, ORGLA12G0022700, ORGLA12G0025500,
ORGLA12G0030100, ORGLA12G0031600, ORGLA12G0033000, ORGLA12G0039600, ORGLA12G0041800, ORGLA12G0042100, ORGLA12G0043000, ORGLA12G0043300, ORGLA12G0058800, ORGLA12G0060100, ORGLA12G0061400, ORGLA12G0062800, ORGLA12G0065600, ORGLA12G0067200, ORGLA12G0069000, ORGLA12G0071600, ORGLA12G0072200, ORGLA12G0073900, ORGLA12G0075900, ORGLA12G0076600, ORGLA12G0082300, ORGLA12G0083900, ORGLA12G0091200, ORGLA12G0093000, ORGLA12G0094600,
ORGLA12G0096300, ORGLA12G0098100, ORGLA12G0101800, ORGLA12G0104100, ORGLA12G0113700, ORGLA12G0114300, ORGLA12G0115500, ORGLA12G0115700, ORGLA12G0115800, ORGLA12G0116100, ORGLA12G0120200, ORGLA12G0120500, ORGLA12G0124400, ORGLA12G0124500, ORGLA12G0128400, ORGLA12G0128500, ORGLA12G0128700, ORGLA12G0130900, ORGLA12G0131900, ORGLA12G0132700, ORGLA12G0133600, ORGLA12G0138300, ORGLA12G0139800, ORGLA12G0139900, ORGLA12G0144100,
ORGLA12G0149500, ORGLA12G0149600, ORGLA12G0153000, ORGLA12G0153300, ORGLA12G0160200, ORGLA12G0161100, ORGLA12G0165200, ORGLA12G0165300, ORGLA12G0167400, ORGLA12G0167500, ORGLA12G0169500, ORGLA12G0171500, ORGLA12G0173100, ORGLA12G0174000, ORGLA12G0180100, ORGLA12G0181700, ORGLA12G0182900, ORGLA12G0189600, ORGLA12G0190400, ORGLA12G0192800, ORGLA12G0197100, ORGLA12G0197200, ORGLA12G0203400, ORGLA12G0203700

Regulon: ORGLA03G0100400 targets
